MapMan bin: Protein homeostasis > ubiquitin-proteasome system > ubiquitin-fold protein conjugation > Cullin-based ubiquitylation complexes > SKP1-CUL1-FBX (SCF) E3 ubiquitin ligase complexes > target protein binding component SKP1/ASK1
Species: Anthoceros agrestis
Database: MapMan bin assignment (PLAZA 5.0)
Identifier: 19.2.2.8.1.2
Parent bin: Protein homeostasis > ubiquitin-proteasome system > ubiquitin-fold protein conjugation > Cullin-based ubiquitylation complexes > SKP1-CUL1-FBX (SCF) E3 ubiquitin ligase complexes

Genes assigned to this bin (30):
AagrBONN_evm.TU.Sc2ySwM_344.5523 AagrBONN_evm.TU.Sc2ySwM_344.5512 AagrBONN_evm.TU.Sc2ySwM_362.611 AagrBONN_evm.TU.Sc2ySwM_368.2038 AagrBONN_evm.TU.Sc2ySwM_362.638 AagrBONN_evm.TU.Sc2ySwM_344.320 AagrBONN_evm.TU.Sc2ySwM_344.5618 AagrBONN_evm.TU.Sc2ySwM_362.630 AagrBONN_evm.TU.Sc2ySwM_198.3 AagrBONN_evm.TU.Sc2ySwM_362.637 AagrBONN_evm.TU.Sc2ySwM_344.5520 AagrBONN_evm.TU.Sc2ySwM_362.603 AagrBONN_evm.TU.Sc2ySwM_362.606 AagrBONN_evm.TU.Sc2ySwM_362.624 AagrBONN_evm.TU.Sc2ySwM_362.608 AagrBONN_evm.TU.Sc2ySwM_362.609 AagrBONN_evm.TU.Sc2ySwM_228.99 AagrBONN_evm.TU.Sc2ySwM_362.614 AagrBONN_evm.TU.Sc2ySwM_117.2910 AagrBONN_evm.TU.Sc2ySwM_362.625 AagrBONN_evm.TU.Sc2ySwM_344.361 AagrBONN_evm.TU.Sc2ySwM_362.653 AagrBONN_evm.TU.Sc2ySwM_362.607 AagrBONN_evm.TU.Sc2ySwM_362.613 AagrBONN_evm.TU.Sc2ySwM_344.5522
AagrBONN_evm.TU.Sc2ySwM_344.5509 AagrBONN_evm.TU.Sc2ySwM_362.618 AagrBONN_evm.TU.Sc2ySwM_344.5605 AagrBONN_evm.TU.Sc2ySwM_340.1305 AagrBONN_evm.TU.Sc2ySwM_362.623
